S-adenosyl-L-methionine biosynthesis in Sphingomonas trueperi

Class: Amino-acid biosynthesis. Proteins placed by automatic annotation (unreviewed entries).

Sub-pathway: S-adenosyl-L-methionine from L-methionine
Step 1 of 1: methionine adenosyltransferase (EC 2.5.1.6). Genes: metK (GGR89_002601, A0A7X5Y1X3)
  L-methionine + ATP + H2O = S-adenosyl-L-methionine + phosphate + diphosphate [RHEA:21080]
